# Predicted complex DCBLD1-FCGR1A-PCDH12-PCDH17
Organism: Homo sapiens
Complex Portal accession: CPX-21365

Components:
1. PCDH17 (Protocadherin-17, UniProt O14917)
2. FCGR1A (High affinity immunoglobulin gamma Fc receptor I, UniProt P12314)
3. DCBLD1 (Discoidin, CUB and LCCL domain-containing protein 1, UniProt Q8N8Z6)
4. PCDH12 (Protocadherin-12, UniProt Q9NPG4)

hu.MAP: huMAP3_12713.1
Evidence: machine learning method evidence used in automatic assertion (ECO:0008004)